Lipopolysaccharide biosynthesis in Saccharophagus degradans 2-40

Class: Bacterial outer membrane biogenesis. Proteins placed by automatic annotation (unreviewed entries).

Member: 3-deoxy-8-phosphooctulonate synthase (EC 2.5.1.55). Genes: kdsA (Sde_1244, Q21LC3)
  D-arabinose 5-phosphate + phosphoenolpyruvate + H2O = 3-deoxy-alpha-D-manno-2-octulosonate-8-phosphate + phosphate [RHEA:14053]
Member: Kdo2-lipid IVA acyltransferase (EC 2.3.1.241). Genes: lpxL (Sde_2623, Q21HE6)
  an alpha-Kdo-(2->4)-alpha-Kdo-(2->6)-lipid IVA + a fatty acyl-[ACP] = an alpha-Kdo-(2->4)-alpha-Kdo-(2->6)-(acyl)-lipid IVA + holo-[ACP] [RHEA:69396]
